# Photosynthesis > photophosphorylation > Cytb6/f to PS-I electron carriers

Organism: Pisum sativum
Source: MapMan bin assignment (PLAZA 5.0)

Photosynthesis > photophosphorylation > Cytb6/f to PS-I electron carriers > plastocyanin copper-protein (PetE) (1):
Psat5g011080

Photosynthesis > photophosphorylation > Cytb6/f to PS-I electron carriers > cytochrome hemoprotein (Cytc6a) (1):
Psat7g130920

Identifier: 1.1.3
Parent bin: Photosynthesis > photophosphorylation
Child terms with annotated genes: Photosynthesis > photophosphorylation > Cytb6/f to PS-I electron carriers > plastocyanin copper-protein (PetE) (1); Photosynthesis > photophosphorylation > Cytb6/f to PS-I electron carriers > cytochrome hemoprotein (Cytc6a) (1)
